A KEGG organism pathway
Organism: Ignicoccus pacificus (Prokaryotes > Archaea > Thermoproteota > Ignicoccus)
The steps and any description are KEGG's general ones. This genome's genes are matched to them by orthology.

Genes:
  IPA_00835: 5-formyltetrahydrofolate cyclo-ligase [K01934; EC 6.3.3.2]
  IPA_05895: serine hydroxymethyltransferase [K00600; EC 2.1.2.1]

Name of this pathway: Folate transport and metabolism - Ignicoccus pacificus
KEGG pathway ipc04981
Class: Organismal Systems > Digestive system
